A KEGG organism pathway
Organism: Staphylococcus casei (Prokaryotes > Bacteria > Bacilli > Staphylococcus)
Genes are placed on KEGG's reference pathway by orthology. The organism may not use every step.

Reaction sequence 1:
(1) D-Ribulose 5-phosphate + Formaldehyde <=> D-arabino-Hex-3-ulose 6-phosphate (R05338, EC 4.1.2.43). Catalysed by 3-hexulose-6-phosphate synthase: hxlA (QMO72_11445), QMO72_13360, hxlA (QMO72_13455).
(2) D-arabino-Hex-3-ulose 6-phosphate <=> D-Fructose 6-phosphate (R05339, EC 5.3.1.27). Catalysed by 6-phospho-3-hexuloisomerase: hxlB (QMO72_11440), hxlB (QMO72_13355), hxlB (QMO72_13450).
(3) D-Fructose 6-phosphate => D-Fructose 1,6-bisphosphate. ATP + D-Fructose 6-phosphate <=> ADP + D-Fructose 1,6-bisphosphate (R00756, EC 2.7.1.11). Catalysed by 6-phosphofructokinase 1: pfkA (QMO72_06070).
(4) D-Fructose 1,6-bisphosphate <=> D-Glyceraldehyde 3-phosphate. D-Fructose 1,6-bisphosphate <=> Glycerone phosphate + D-Glyceraldehyde 3-phosphate (R01068, EC 4.1.2.13). Catalysed by fructose-bisphosphate aldolase, class I: QMO72_01320; fructose-bisphosphate aldolase, class II: QMO72_04025.

Further reactions:
Glycine => L-Serine. 5,10-Methylenetetrahydrofolate + Glycine + H2O <=> Tetrahydrofolate + L-Serine (R00945, EC 2.1.2.1). Catalysed by glycine hydroxymethyltransferase: glyA (QMO72_04085).
2-Phospho-D-glycerate <=> Phosphoenolpyruvate. 2-Phospho-D-glycerate <=> Phosphoenolpyruvate + H2O (R00658, EC 4.2.1.11). Catalysed by enolase 1/2/3: eno (QMO72_10395).
Oxaloacetate => (S)-Malate. (S)-Malate + NAD+ <=> Oxaloacetate + NADH + H+ (R00342, EC 1.1.1.37). Catalysed by malate dehydrogenase: mdh (QMO72_10850).
Acetate <=> Acetyl phosphate. ATP + Acetate <=> ADP + Acetyl phosphate (R00315, EC 2.7.2.1). Catalysed by acetate kinase: QMO72_05995.
Acetyl phosphate <=> Acetyl-CoA. Acetyl-CoA + Orthophosphate <=> CoA + Acetyl phosphate (R00230, EC 2.3.1.8). Catalysed by phosphate acetyltransferase: pta (QMO72_11360).
Acetate <=> Acetyl-CoA. ATP + Acetate + CoA <=> AMP + Diphosphate + Acetyl-CoA (R00235, EC 6.2.1.1). Catalysed by acetyl-CoA synthetase: acsA (QMO72_05880), QMO72_12650.
(2R)-3-Sulfolactate => 3-Sulfopyruvate. (2R)-3-Sulfolactate + NAD+ <=> 3-Sulfopyruvate + NADH + H+ (R07136, EC 1.1.1.37). Catalysed by malate dehydrogenase: mdh.
D-Fructose 1,6-bisphosphate => D-Fructose 6-phosphate. D-Fructose 1,6-bisphosphate + H2O <=> D-Fructose 6-phosphate + Orthophosphate (R00762, EC 3.1.3.11). Catalysed by fructose-1,6-bisphosphatase III: QMO72_02225.
3-Phospho-D-glycerate => 3-Phosphonooxypyruvate. 3-Phospho-D-glycerate + NAD+ <=> 3-Phosphonooxypyruvate + NADH + H+ (R01513, EC 1.1.1.95). Catalysed by D-3-phosphoglycerate dehydrogenase / 2-oxoglutarate reductase: serA (QMO72_05920).
L-Serine => 5,10-Methylenetetrahydromethanopterin. L-Serine + 5,6,7,8-Tetrahydromethanopterin <=> 5,10-Methylenetetrahydromethanopterin + Glycine + H2O (R09099, EC 2.1.2.1). Catalysed by glycine hydroxymethyltransferase: glyA.
2-Phospho-D-glycerate <=> 3-Phospho-D-glycerate (R01518, EC 5.4.2.11, 5.4.2.12). Catalysed by 2,3-bisphosphoglycerate-dependent phosphoglycerate mutase: QMO72_02595, QMO72_12475; 2,3-bisphosphoglycerate-independent phosphoglycerate mutase: gpmI (QMO72_10400).
Formate => CO2. Formate + NAD+ <=> H+ + CO2 + NADH (R00519, EC 1.17.1.9). Catalysed by formate dehydrogenase: QMO72_00495; formate dehydrogenase major subunit: fdhF (QMO72_03210).

Compounds on the reference map, across all species:
CO2; Pyruvate; Acetyl-CoA; Acetate; Oxaloacetate; Glycine; Glyoxylate; Formate; L-Serine; Formaldehyde; Phosphoenolpyruvate; L-Tyrosine; D-Fructose 6-phosphate; Tetrahydrofolate; Glycerone phosphate; D-Glyceraldehyde 3-phosphate; Methanol; 5,10-Methylenetetrahydrofolate; (S)-Malate; Hydroxypyruvate; Glycerone; 3-Phospho-D-glycerate; D-Ribulose 5-phosphate; Methylamine; Acetyl phosphate; D-Xylulose 5-phosphate; CO; D-Glycerate; 2-Oxoadipate; D-Fructose 1,6-bisphosphate; Tyramine; Dimethylamine; Trimethylamine; Sulfoacetaldehyde; 2-Phospho-D-glycerate; Methanofuran; Coenzyme F420; Formylmethanofuran; O-Phospho-L-serine; S-Formylglutathione; N-Methyl-L-glutamate; Reduced coenzyme F420; Trimethylamine N-oxide; 5,6,7,8-Tetrahydromethanopterin; 5-Formyl-5,6,7,8-tetrahydromethanopterin; Methane; 3-Phosphonooxypyruvate; Coenzyme M; 2-(Methylthio)ethanesulfonate; 5,10-Methenyltetrahydromethanopterin; L-Malyl-CoA; 5,10-Methylenetetrahydromethanopterin; 5-Methyl-5,6,7,8-tetrahydromethanopterin; Coenzyme B; 5-Amino-6-(1-D-ribitylamino)uracil; Coenzyme M 7-mercaptoheptanoylthreonine-phosphate heterodisulfide; 3-Sulfopyruvate; D-arabino-Hex-3-ulose 6-phosphate; (2R)-O-Phospho-3-sulfolactate; (2R)-3-Sulfolactate; S-(Hydroxymethyl)glutathione; (R)-(Homo)2-citrate; 2-Oxopimelate; 2-Oxosuberate; 7-Oxoheptanoic acid; 7-Mercaptoheptanoic acid; 7-Mercaptoheptanoylthreonine; (-)-threo-Iso(homo)2-citrate; (R)-(Homo)3-citrate; (-)-threo-Iso(homo)3-citrate; 5-Methyl-H4SPT; Tetrahydrosarcinapterin; Coenzyme F420-3; Coenzyme F420-1; Coenzyme F420-0; 7,8-Didemethyl-8-hydroxy-5-deazariboflavin; (2S)-Lactyl-2-diphospho-5'-guanosine; (2S)-2-Phospholactate; cis-(Homo)2-aconitate; cis-(Homo)3-aconitate; gamma-Glutamyltyramine; (5-Formylfuran-3-yl)methyl phosphate; [5-(Aminomethyl)furan-3-yl]methyl phosphate; [5-(Aminomethyl)furan-3-yl]methyl diphosphate; (4-{4-[2-(gamma-L-Glutamylamino)ethyl]phenoxymethyl}furan-2-yl)methanamine; 5-Amino-5-(4-hydroxybenzyl)-6-(D-ribitylimino)-5,6-dihydrouracil; Dehydro coenzyme F420-0; Enolpyruvoyl-2-diphospho-5'-guanosine

This pathway is Methane metabolism - Staphylococcus casei.
KEGG pathway scaq00680
Class: Metabolism > Energy metabolism

Methane is metabolized principally by methanotrophs and methanogens in the global carbon cycle. Methanotrophs consume methane as the only source of carbon, while methanogens produce methane as a metabolic byproduct. Methylotrophs, which are microorganisms that can obtain energy for growth by oxidizing one-carbon compounds, such as methanol and methane, are situated between methanotrophs and methanogens. Methanogens can obtain energy for growth by converting a limited number of substrates to methane under anaerobic conditions. Three types of methanogenic pathways are known: CO2 to methane, methanol to methane, and acetate to methane. Methanogens use 2-mercaptoethanesulfonate (CoM; coenzyme M) as the terminal methyl carrier in methanogenesis and have four enzymes for CoM biosynthesis. Coenzyme B-Coenzyme M heterodisulfide reductase (Hdr), requiring for the final reaction steps of methanogenic pathway, is divided into two types: cytoplasmic HdrABC in most methanogens and membrane-bound HdrED in Methanosarcina species. In methanotrophs and methyltrophs methane is oxidized to form formaldehyde, which is at the diverging point for further oxidation to CO2 for energy source and assimilation for biosynthesis. There are three pathways that convert formaldehyde to C2 or C3 compounds: serine pathway, ribulose monophosphate pathway, and xylulose monophosphate pathway. The first two pathways are found in prokaryotes and the third is found in yeast. As a special case of methylotrophs, various amines can be used as carbon sources in trimethylamine metabolism.

Modules complete in this genome:
Formaldehyde assimilation, ribulose monophosphate pathway (M00345)

Related pathways:
Glycolysis / Gluconeogenesis; Pentose phosphate pathway; Glycine, serine and threonine metabolism; Lysine biosynthesis; Glyoxylate and dicarboxylate metabolism; Other carbon fixation pathways; Riboflavin metabolism; Folate biosynthesis; Nitrogen metabolism; Sulfur metabolism
